A KEGG organism pathway
Organism: Oceanimonas sp. GK1 (Prokaryotes > Bacteria > other Gammaproteobacteria > Oceanimonas)
Derived from the reference map by orthology, which does not show that the pathway is active here.

[Reaction sequence 1]
1. Putrescine => gamma-L-Glutamylputrescine. ATP + L-Glutamate + Putrescine <=> ADP + Orthophosphate + gamma-L-Glutamylputrescine (R07414, EC 6.3.1.11). Catalysed by gamma-glutamylputrescine synthase: GU3_14525.
2. gamma-L-Glutamylputrescine => gamma-Glutamyl-gamma-aminobutyraldehyde. gamma-L-Glutamylputrescine + H2O + Oxygen <=> gamma-Glutamyl-gamma-aminobutyraldehyde + Ammonia + Hydrogen peroxide (R07415, EC 1.4.3.-). Catalysed by gamma-glutamylputrescine oxidase: GU3_12015, GU3_14505.
3. gamma-Glutamyl-gamma-aminobutyraldehyde => 4-(L-gamma-Glutamylamino)butanoate. gamma-Glutamyl-gamma-aminobutyraldehyde + NAD+ + H2O <=> 4-(L-gamma-Glutamylamino)butanoate + NADH + H+ (R07417, EC 1.2.1.99). Catalysed by 4-(gamma-glutamylamino)butanal dehydrogenase: GU3_02595, GU3_14510. Alternatively: gamma-Glutamyl-gamma-aminobutyraldehyde + NADP+ + H2O <=> 4-(L-gamma-Glutamylamino)butanoate + NADPH + H+ (R07418, EC 1.2.1.99). Catalysed by 4-(gamma-glutamylamino)butanal dehydrogenase: GU3_02595, GU3_14510.
4. 4-(L-gamma-Glutamylamino)butanoate => 4-Aminobutanoate. 4-(L-gamma-Glutamylamino)butanoate + H2O <=> 4-Aminobutanoate + L-Glutamate (R07419, EC 3.5.1.94). Catalysed by gamma-glutamyl-gamma-aminobutyrate hydrolase: puuD (GU3_14520).

[Reaction sequence 2]
1. L-Glutamate => L-Glutamyl 5-phosphate. ATP + L-Glutamate <=> ADP + L-Glutamyl 5-phosphate (R00239, EC 2.7.2.11). Catalysed by glutamate 5-kinase: GU3_06040.
2. L-Glutamyl 5-phosphate => L-Glutamate 5-semialdehyde. L-Glutamate 5-semialdehyde + Orthophosphate + NADP+ <=> L-Glutamyl 5-phosphate + NADPH + H+ (R03313, EC 1.2.1.41). Catalysed by glutamate-5-semialdehyde dehydrogenase: proA (GU3_06045).
3. L-Glutamate 5-semialdehyde <=> (S)-1-Pyrroline-5-carboxylate. L-Glutamate 5-semialdehyde <=> (S)-1-Pyrroline-5-carboxylate + H2O (R03314). Non-enzymatic.
4. (S)-1-Pyrroline-5-carboxylate <=> L-Proline. L-Proline + NADP+ <=> (S)-1-Pyrroline-5-carboxylate + NADPH + H+ (R01251, EC 1.5.1.2). Catalysed by pyrroline-5-carboxylate reductase: GU3_07910, GU3_15485.

[Reaction sequence 3]
1. L-Proline => (S)-1-Pyrroline-5-carboxylate. L-Proline + Quinone <=> (S)-1-Pyrroline-5-carboxylate + Hydroquinone (R01253, EC 1.5.5.2). Catalysed by RHH-type transcriptional regulator, proline utilization regulon repressor / proline dehydrogenase / delta 1-pyrroline-5-carboxylate dehydrogenase: GU3_15675.
2. (S)-1-Pyrroline-5-carboxylate <=> L-Glutamate 5-semialdehyde. L-Glutamate 5-semialdehyde <=> (S)-1-Pyrroline-5-carboxylate + H2O (R03314). Non-enzymatic.
3. L-Glutamate 5-semialdehyde => L-Glutamate. L-Glutamate 5-semialdehyde + NADP+ + H2O <=> L-Glutamate + NADPH + H+ (R13148, EC 1.2.1.88). Catalysed by RHH-type transcriptional regulator, proline utilization regulon repressor / proline dehydrogenase / delta 1-pyrroline-5-carboxylate dehydrogenase: GU3_15675.

[Reaction sequence 4 (genes listed for only part of it)]
1. L-Arginine => N2-Succinyl-L-arginine. Succinyl-CoA + L-Arginine <=> CoA + N2-Succinyl-L-arginine (R00832, EC 2.3.1.109). Catalysed by arginine N-succinyltransferase: GU3_14250.
2. N2-Succinyl-L-arginine => N2-Succinyl-L-ornithine. N2-Succinyl-L-arginine + 2 H2O <=> N2-Succinyl-L-ornithine + CO2 + 2 Ammonia (R04189, EC 3.5.3.23). Catalysed by succinylarginine dihydrolase: GU3_11125.
3. N2-Succinyl-L-ornithine => N-Succinyl-L-glutamate 5-semialdehyde. Reaction R04217. No gene is listed for this step.
4. N-Succinyl-L-glutamate 5-semialdehyde => N-Succinyl-L-glutamate. N-Succinyl-L-glutamate 5-semialdehyde + NAD+ + H2O <=> N-Succinyl-L-glutamate + NADH + H+ (R05049, EC 1.2.1.71). Catalysed by succinylglutamic semialdehyde dehydrogenase: GU3_14245.
5. N-Succinyl-L-glutamate => L-Glutamate. N-Succinyl-L-glutamate + H2O <=> L-Glutamate + Succinate (R00411, EC 3.5.1.96). Catalysed by succinylglutamate desuccinylase: GU3_11185.

[Further reactions]
  L-Arginine => Agmatine. L-Arginine <=> Agmatine + CO2 (R00566, EC 4.1.1.19). Catalysed by arginine decarboxylase: GU3_13520; arginine decarboxylase: GU3_10990.
  N4-Acetylaminobutanal => 4-Acetamidobutanoate. N4-Acetylaminobutanal + NAD+ + H2O <=> 4-Acetamidobutanoate + NADH + H+ (R05050, EC 1.2.1.3). Catalysed by aldehyde dehydrogenase (NAD+): GU3_06800, GU3_07990.
  (S)-1-Pyrroline-5-carboxylate <=> L-Proline. L-Proline + NAD+ <=> (S)-1-Pyrroline-5-carboxylate + NADH + H+ (R01248, EC 1.5.1.2). Catalysed by pyrroline-5-carboxylate reductase: GU3_07910, GU3_15485.
  4-Guanidinobutanal => 4-Guanidinobutanoate. 4-Guanidinobutanal + NAD+ + H2O <=> 4-Guanidinobutanoate + NADH + H+ (R03177, EC 1.2.1.54). Catalysed by 4-guanidinobutyraldehyde dehydrogenase / NAD-dependent aldehyde dehydrogenase: GU3_00195.
  Agmatine => N-Carbamoylputrescine. Agmatine + H2O <=> N-Carbamoylputrescine + Ammonia (R01416, EC 3.5.3.12). Catalysed by agmatine deiminase: GU3_10935.
  N-Carbamoylputrescine => Putrescine. N-Carbamoylputrescine + H2O <=> Putrescine + CO2 + Ammonia (R01152, EC 3.5.1.53). Catalysed by N-carbamoylputrescine amidase: GU3_10930.
  4-Aminobutyraldehyde => 4-Aminobutanoate. 4-Aminobutyraldehyde + NADP+ + H2O <=> 4-Aminobutanoate + NADPH + H+ (R01986, EC 1.2.1.3). Catalysed by aldehyde dehydrogenase (NAD+): GU3_06800, GU3_07990.
  4-Aminobutyraldehyde => 4-Aminobutanoate. 4-Aminobutyraldehyde + NAD+ + H2O <=> 4-Aminobutanoate + NADH + H+ (R02549, EC 1.2.1.3, 1.2.1.-). Catalysed by aldehyde dehydrogenase (NAD+): GU3_06800, GU3_07990; 4-guanidinobutyraldehyde dehydrogenase / NAD-dependent aldehyde dehydrogenase: GU3_00195.
  Putrescine => 4-Aminobutyraldehyde. Putrescine + Pyruvate <=> 4-Aminobutyraldehyde + L-Alanine (R08714, EC 2.6.1.113). Catalysed by putrescine---pyruvate transaminase: GU3_00190, GU3_12000.
  Carboxyspermidine => Spermidine. Carboxyspermidine <=> Spermidine + CO2 (R09081, EC 4.1.1.96). Catalysed by carboxynorspermidine decarboxylase: GU3_02800.
  Creatine => Urea + Sarcosine. Creatine + H2O <=> Sarcosine + Urea (R01566, EC 3.5.3.3). Catalysed by creatinase: GU3_07685.
  Creatinine => N-Methylhydantoin. Creatinine + H2O <=> N-Methylhydantoin + Ammonia (R02922, EC 3.5.4.21). Catalysed by cytosine/creatinine deaminase: GU3_04485.
  N-Methylhydantoin <=> N-Carbamoylsarcosine. ATP + N-Methylhydantoin + 2 H2O <=> ADP + Orthophosphate + N-Carbamoylsarcosine (R03187, EC 3.5.2.14). Catalysed by N-methylhydantoinase A: GU3_07740, GU3_12230; N-methylhydantoinase B: GU3_07745, GU3_12235.
  N-Carbamoylsarcosine => Sarcosine. N-Carbamoylsarcosine + H2O <=> Sarcosine + CO2 + Ammonia (R01563, EC 3.5.1.59). Catalysed by N-carbamoylsarcosine amidase: GU3_07715.
  L-Glutamate 5-semialdehyde => L-Glutamate. L-Glutamate 5-semialdehyde + NAD+ + H2O <=> L-Glutamate + NADH + H+ (R00245, EC 1.2.1.88). Catalysed by RHH-type transcriptional regulator, proline utilization regulon repressor / proline dehydrogenase / delta 1-pyrroline-5-carboxylate dehydrogenase: GU3_15675.
  (S)-1-Pyrroline-5-carboxylate => L-Glutamate. (S)-1-Pyrroline-5-carboxylate + NAD+ + 2 H2O <=> L-Glutamate + NADH + H+ (R00707, EC 1.2.1.88). Catalysed by RHH-type transcriptional regulator, proline utilization regulon repressor / proline dehydrogenase / delta 1-pyrroline-5-carboxylate dehydrogenase: GU3_15675.
  L-1-Pyrroline-3-hydroxy-5-carboxylate => Hydroxyproline. Hydroxyproline + NAD+ <=> L-1-Pyrroline-3-hydroxy-5-carboxylate + NADH + H+ (R03291, EC 1.5.1.2). Catalysed by pyrroline-5-carboxylate reductase: GU3_07910, GU3_15485.
  L-1-Pyrroline-3-hydroxy-5-carboxylate => Hydroxyproline. Hydroxyproline + NADP+ <=> L-1-Pyrroline-3-hydroxy-5-carboxylate + NADPH + H+ (R03293, EC 1.5.1.2). Catalysed by pyrroline-5-carboxylate reductase: GU3_07910, GU3_15485.
  L-4-Hydroxyglutamate semialdehyde => L-erythro-4-Hydroxyglutamate. L-erythro-4-Hydroxyglutamate + NADH + H+ <=> L-4-Hydroxyglutamate semialdehyde + NAD+ + H2O (R05051, EC 1.2.1.88). Catalysed by RHH-type transcriptional regulator, proline utilization regulon repressor / proline dehydrogenase / delta 1-pyrroline-5-carboxylate dehydrogenase: GU3_15675.
  L-1-Pyrroline-3-hydroxy-5-carboxylate => L-erythro-4-Hydroxyglutamate. L-1-Pyrroline-3-hydroxy-5-carboxylate + NAD+ + 2 H2O <=> L-erythro-4-Hydroxyglutamate + NADH + H+ (R04444, EC 1.2.1.88). Catalysed by RHH-type transcriptional regulator, proline utilization regulon repressor / proline dehydrogenase / delta 1-pyrroline-5-carboxylate dehydrogenase: GU3_15675.
  L-1-Pyrroline-3-hydroxy-5-carboxylate => L-erythro-4-Hydroxyglutamate. L-1-Pyrroline-3-hydroxy-5-carboxylate + NADP+ + 2 H2O <=> L-erythro-4-Hydroxyglutamate + NADPH + H+ (R04445, EC 1.2.1.88). Catalysed by RHH-type transcriptional regulator, proline utilization regulon repressor / proline dehydrogenase / delta 1-pyrroline-5-carboxylate dehydrogenase: GU3_15675.
  Peptide => L-Proline. Peptide + H2O <=> L-Proline + Peptide (R00135, EC 3.4.11.5). Catalysed by proline iminopeptidase: GU3_02715.
  Carboxynorspermidine => Norspermidine. Carboxynorspermidine <=> Norspermidine + CO2 (R09082, EC 4.1.1.96). Catalysed by carboxynorspermidine decarboxylase: GU3_02800.

This pathway is Arginine and proline metabolism - Oceanimonas sp. GK1.
KEGG pathway oce00330
Class: Metabolism > Amino acid metabolism

[Modules complete in this genome]
  GABA biosynthesis, prokaryotes, putrescine => GABA (M00136)
  Proline biosynthesis, glutamate => proline (M00015)
  Proline degradation, proline => glutamate (M00970)
